Caffeine metabolism - Anopheles maculipalpis
KEGG pathway amap00232
Organism: Anopheles maculipalpis (Eukaryotes > Animals > Insects > Diptera)
Derived from the reference map by orthology, which does not show that the pathway is active here.
Only part of this genome's gene assignments is listed here.
Class: Metabolism > Biosynthesis of other secondary metabolites

## Reactions
  1-Methylxanthine => 1-Methyluric acid. 1-Methylxanthine + H2O + Oxygen <=> 1-Methyluric acid + Hydrogen peroxide (R07942, EC 1.17.3.2). Catalysed by xanthine dehydrogenase/oxidase: 126561402, 126561411, 126561412, 126561425, ry (126563854), 126563860, 126565956, 126565957.
  1,3,7-Trimethyluric acid => 3,6,8-Trimethylallantoin. 1,3,7-Trimethyluric acid + Oxygen + 2 H2O <=> 3,6,8-Trimethylallantoin + CO2 + Hydrogen peroxide (R07981, EC 1.7.3.3). Catalysed by urate oxidase: Uro (126565032).
  1,7-Dimethylxanthine => 1,7-Dimethyluric acid. 1,7-Dimethylxanthine + Oxygen + H2O <=> 1,7-Dimethyluric acid + Hydrogen peroxide (R07977, EC 1.17.3.2). Catalysed by xanthine dehydrogenase/oxidase: 126561402, 126561411, 126561412, 126561425, ry, 126563860, 126565956, 126565957.
  Theobromine => 3,7-Dimethyluric acid. Theobromine + H2O + Oxygen <=> 3,7-Dimethyluric acid + Hydrogen peroxide (R07978, EC 1.17.3.2). Catalysed by xanthine dehydrogenase/oxidase: 126561402, 126561411, 126561412, 126561425, ry, 126563860, 126565956, 126565957.
  7-Methylxanthine => 7-Methyluric acid. 7-Methylxanthine + Oxygen + H2O <=> 7-Methyluric acid + Hydrogen peroxide (R07979, EC 1.17.3.2). Catalysed by xanthine dehydrogenase/oxidase: 126561402, 126561411, 126561412, 126561425, ry, 126563860, 126565956, 126565957.
